Organism: Oryza sativa Japonica Group
Source: MapMan bin assignment (MapMan store resource 541)

Genes assigned to this bin (1):
- LOC9267681 (glycosylinositol phosphorylceramide mannosyl transferase 1)

MapMan bin: Lipid metabolism > sphingolipid metabolism > complex sphingolipid biosynthesis > glycosylinositol phosphorylceramide (GIPC) biosynthesis > GIPC mannosyltransferase (GMT1)
Identifier: 5.4.3.3.3
Parent bin: Lipid metabolism > sphingolipid metabolism > complex sphingolipid biosynthesis > glycosylinositol phosphorylceramide (GIPC) biosynthesis
